Mannose type O-glycan biosynthesis - Pungitius pungitius (ninespine stickleback)
KEGG pathway ppug00515
Organism: Pungitius pungitius (ninespine stickleback) (Eukaryotes > Animals > Fishes > other Teleostei)
Projected from a reference pathway through KEGG orthologs, so not all of it need apply to this organism.
Class: Metabolism > Glycan biosynthesis and metabolism

O-glycan biosynthesis, mannose type (core M3) (module M00872, complete in this genome)
Step 1: Dolichyl phosphate D-mannose + [Protein]-L-serine => (Man)1 (Ser/Thr)1. Dolichyl phosphate D-mannose + [Protein]-L-serine <=> Dolichyl phosphate + G13027 (R07620, EC 2.4.1.109). Catalysed by dolichyl-phosphate-mannose-protein mannosyltransferase: pomt1 (119225516), pomt2 (119228157).
Step 2: (Man)1 (Ser/Thr)1 => (GlcNAc)1 (Man)1 (Ser/Thr)1. UDP-N-acetyl-D-glucosamine + G13027 <=> UDP + G13087 (R11407, EC 2.4.1.312). Catalysed by protein O-mannose beta-1,4-N-acetylglucosaminyltransferase: pomgnt2 (119197677).
Step 3: (GlcNAc)1 (Man)1 (Ser/Thr)1 => O-mannose core M3. G13087 + UDP-N-acetyl-D-galactosamine <=> O-mannose core M3 + UDP (R12292, EC 2.4.1.313). Catalysed by beta-1,3-N-acetylgalactosaminyltransferase 2: b3galnt2 (119214534).
Step 4: O-mannose core M3 => Phospho-core M3. O-mannose core M3 + ATP <=> Phospho-core M3 + ADP (R12293, EC 2.7.1.183). Catalysed by glycoprotein-mannosyl O6-kinase: pomk (119226242).
Step 5: New starting compound: CTP + D-Ribitol 5-phosphate => CDP-ribitol. CTP + D-Ribitol 5-phosphate <=> Diphosphate + CDP-ribitol (R02921, EC 2.7.7.40). Catalysed by D-ribitol-5-phosphate cytidylyltransferase: crppa (119198001).
Step 6: CDP-ribitol + Phospho-core M3 => (GalNAc)1 (GlcNAc)1 (Man)1 (Rib-ol)1 (P)2 (Ser/Thr)1. Phospho-core M3 + CDP-ribitol <=> G13093 + CMP (R12294, EC 2.7.8.-). Catalysed by fukutin: fktn (119226832).
Step 7: (GalNAc)1 (GlcNAc)1 (Man)1 (Rib-ol)1 (P)2 (Ser/Thr)1 => (GalNAc)1 (GlcNAc)1 (Man)1 (Rib-ol)2 (P)3 (Ser/Thr)1. G13093 + CDP-ribitol <=> G13094 + CMP (R12295, EC 2.7.8.-). Catalysed by fukutin-related protein: fkrp (119214109).
Step 8: (GalNAc)1 (GlcNAc)1 (Man)1 (Rib-ol)2 (P)3 (Ser/Thr)1 => (GalNAc)1 (GlcNAc)1 (Man)1 (Rib-ol)2 (Xyl)1 (P)3 (Ser/Thr)1. UDP-D-xylose + G13094 <=> UDP + G13095 (R12244, EC 2.4.2.61). Catalysed by alpha-dystroglycan beta1,4-xylosyltransferase: rxylt1 (119195733).
Step 9: (GalNAc)1 (GlcNAc)1 (Man)1 (Rib-ol)2 (Xyl)1 (P)3 (Ser/Thr)1 => (GalNAc)1 (GlcA)1 (GlcNAc)1 (Man)1 (Rib-ol)2 (Xyl)1 (P)3 (Ser/Thr)1. G13095 + UDP-D-glucuronate <=> G13096 + UDP (R12296, EC 2.4.1.-). Catalysed by beta-1,4-glucuronyltransferase 1: b4gat1 (119223507).
Step 10: (GalNAc)1 (GlcA)1 (GlcNAc)1 (Man)1 (Rib-ol)2 (Xyl)1 (P)3 (Ser/Thr)1 => (GalNAc)1 (GlcA)1 (GlcNAc)1 (Man)1 (Rib-ol)2 (Xyl)2 (P)3 (Ser/Thr)1. G13096 + UDP-D-xylose <=> G13097 + UDP (R12297, EC 2.4.2.-). Catalysed by glycosyltransferase-like protein LARGE: large1 (119210734), large2 (119230182).
Step 11: (GalNAc)1 (GlcA)1 (GlcNAc)1 (Man)1 (Rib-ol)2 (Xyl)2 (P)3 (Ser/Thr)1 => (GalNAc)1 (GlcA)2 (GlcNAc)1 (Man)1 (Rib-ol)2 (Xyl)2 (P)3 (Ser/Thr)1. G13097 + UDP-D-glucuronate <=> G13098 + UDP (R12298, EC 2.4.1.-). Catalysed by glycosyltransferase-like protein LARGE: large1, large2.

Further reactions
  (Man)1 (Ser/Thr)1 => (GlcNAc)1 (Man)1 (Ser/Thr)1. UDP-N-acetyl-D-glucosamine + G13027 <=> UDP + G13026 (R07619, EC 2.4.1.-). Catalysed by beta-1,2-N-acetylglucosaminyltransferase: pomgnt1 (119216806).
  (GlcNAc)1 (Man)1 (Ser/Thr)1 => (GlcNAc)2 (Man)1 (Ser/Thr)1. UDP-N-acetyl-D-glucosamine + G13026 <=> UDP + G13028 (R07621, EC 2.4.1.-). Catalysed by mannosyl alpha-1,6-glycoprotein beta-1,6-N-acetyl-glucosaminyltransferase, isozyme B: 119218172.

Other genes on the map
  b3gat1b (119215605): galactosylgalactosylxylosylprotein 3-beta-glucuronosyltransferase 1 [K00735; EC 2.4.1.135]
  st3gal3b (119208413): N-acetyllactosaminide alpha-2,3-sialyltransferase (sialyltransferase 6) [K00781; EC 2.4.3.6]
  st3gal3a (119216880): N-acetyllactosaminide alpha-2,3-sialyltransferase (sialyltransferase 6) [K00781; EC 2.4.3.6]
  119219414: 4-galactosyl-N-acetylglucosaminide 3-alpha-L-fucosyltransferase 9-like [K03663; EC 2.4.1.152]
  119228881: galactoside alpha-1,3-fucosyltransferase 4 [K07632; EC 2.4.1.-]
  119199018: beta-1,4-galactosyltransferase 1 [K07966; EC 2.4.1.22, 2.4.1.90, 2.4.1.38, 2.4.1.-]
  119199020: beta-1,4-galactosyltransferase 1 [K07966; EC 2.4.1.22, 2.4.1.90, 2.4.1.38, 2.4.1.-]
  b4galt1l (119211455): beta-1,4-galactosyltransferase 1 [K07966; EC 2.4.1.22, 2.4.1.90, 2.4.1.38, 2.4.1.-]
  b4galt2 (119209336): beta-1,4-galactosyltransferase 2 [K07967; EC 2.4.1.22, 2.4.1.90, 2.4.1.38, 2.4.1.-]
  si:dkey-199f5.8 (119197425): beta-1,4-galactosyltransferase 3 [K07968; EC 2.4.1.90, 2.4.1.38, 2.4.1.-]
  b4galt3 (119223251): beta-1,4-galactosyltransferase 3 [K07968; EC 2.4.1.90, 2.4.1.38, 2.4.1.-]
  chst10 (119213956): carbohydrate 3-sulfotransferase 10 [K09674; EC 2.8.2.-]
  b3gat2 (119213797): galactosylgalactosylxylosylprotein 3-beta-glucuronosyltransferase 2 [K10157; EC 2.4.1.135]

Modules complete in this genome
  O-glycan biosynthesis, mannose type (core M3) (M00872)
